Starch and sucrose metabolism in Pasteurella dagmatis
Subsystem of 754.3 (emmamglass/PATHGENN), a genome-scale metabolic model of Pasteurella dagmatis. It holds 14 reactions and 18 genes.
The model file names no subsystems; reactions are grouped by the subsystem or pathway that their identifiers have in BiGG, VMH, KEGG or MetaCyc, so a group may be only a fragment of its pathway.
Gene identifiers with a prefix, such as kpj:N559_3834, appear to be sequence matches in KEGG and can belong to other species.

- Glucose-1-phosphate + Amylose <=> Starch + Phosphate in the cytosol. 1,4-alpha-D-Glucan:orthophosphate alpha-D-glucosyltransferase (EC 2.4.1.1), encoded by pdag:4362423_01713 or pdag:4362423_01712 or pdag:4362423_00822 or pdag:4362423_00820 or pdag:4362423_00817.
- TRHL + Protein N-pros-phosphohistidine <=> Trehalose 6-phosphate + Protein histidine in the cytosol. rxn11965 (EC 2.7.1.69), encoded by pdag:4362423_01366 or pdag:4362423_00570.
- H2O + Trehalose 6-phosphate <=> ALPHA-D-GLUCOSE + 6-O-phosphonato-alpha-D-glucopyranose in the cytosol. Alpha,Alpha-Trehalose-6-Phosphate Phosphoglucohydrolase (EC 3.2.1.122), encoded by pdag:4362423_01365.
- Sucrose + H2O <=> ALPHA-D-GLUCOSE + FRUCTOSE in the cytosol. R06088 (EC 3.2.1.20, 3.2.1.26, 3.2.1.48), encoded by kpj:N559_3834 or pdag:4362423_01999.
- FRUCTOSE + ATP <=> ADP + H+ + 6-O-phosphonato-beta-D-fructofuranose in the cytosol. Hexokinase (EC 2.7.1.1, 2.7.1.4), encoded by pdag:4362423_01914 or pdag:4362423_02000.
- Maltose + Protein N-pros-phosphohistidine <=> maltose-6-phosphate + Protein histidine in the cytosol. Protein-N(pai)-phosphohistidine:sugar N(pai)-phosphotransferase (EC 2.7.1.69), encoded by pdag:4362423_00570.
- Sucrose + Protein N-pros-phosphohistidine <=> 6-Phosphosucrose + Protein histidine in the cytosol. R06212 (EC 2.7.1.69), encoded by pdag:4362423_01997.
- 6-Phosphosucrose + H2O <=> D-glucose-6-phosphate + D-Fructose in the cytosol. Beta-Fructofuranosidase (EC 3.2.1.26), encoded by kpj:N559_3834 or pdag:4362423_01999.
- H2O + 6-Phosphosucrose => Phosphate + Sucrose in the cytosol. Sucrose-Phosphatase (EC 3.1.3.24), encoded by nhl:Nhal_2558.
- UDPglucuronate <=> UDPgalacturonate in the cytosol. UDP glucuronic epimerase (EC 5.1.3.6), encoded by deo:CAY53_10930.
- ATP + Glucose-1-phosphate => ADPglucose + PPi in the cytosol. Adenosine Diphosphate Glucose Pyrophosphorylase (EC 2.7.7.27), encoded by pdag:4362423_00819.
- beta-D-Glucose 1-phosphate <=> beta-D-Glucose 6-phosphate in the cytosol. beta-D-Glucose 1-phosphate 1,6-phosphomutase (EC 5.4.2.6), encoded by ckn:Calkro_0089.
- D-Glucoside + H2O <=> ROH + D-Glucose in the cytosol. D-Glucoside glucohydrolase (EC 3.2.1.21), encoded by now:GBF35_11770.
- CELB + H2O <=> 2 beta-D-Glucose in the cytosol. Cellobiose Glucohydrolase (EC 3.2.1.21), encoded by now:GBF35_11770.

Genes: pdag:4362423_01713, pdag:4362423_01712, pdag:4362423_00822, pdag:4362423_00820, pdag:4362423_00817, pdag:4362423_01914, pdag:4362423_02000, pdag:4362423_01366, pdag:4362423_00570, kpj:N559_3834, pdag:4362423_01999, pdag:4362423_01997, deo:CAY53_10930, pdag:4362423_00819, ckn:Calkro_0089, nhl:Nhal_2558, now:GBF35_11770, pdag:4362423_01365